Motor proteins - Phyllostomus hastatus (greater spear-nosed bat)
KEGG pathway phas04814
Organism: Phyllostomus hastatus (greater spear-nosed bat) (Eukaryotes > Animals > Mammals > Chiroptera)
Projected from a reference pathway through KEGG orthologs, so not all of it need apply to this organism.
Class: Cellular Processes > Cell motility

[Genes]
- DCTN1 (123812195): dynactin subunit 1 isoform X1 [K04648]
- ACTB (123807437): actin, cytoplasmic 1 [K05692]
- ACTG1 (123816905): actin, cytoplasmic 2 [K05692]
- MYL1 (123829610): myosin light chain 1/3, skeletal muscle isoform isoform X1 [K05738]
- TNNC1 (123814493): troponin C, slow skeletal and cardiac muscles [K05865]
- 123806560: tubulin alpha-3 chain [K07374]
- 123812863: tubulin alpha-1B chain isoform X1 [K07374]
- TUBA1C (123812864): tubulin alpha-1C chain [K07374]
- TUBA8 (123818736): tubulin alpha-8 chain isoform X1 [K07374]
- TUBA3C (123822762): LOW QUALITY PROTEIN: tubulin alpha-3C chain [K07374]
- 123828105: tubulin alpha-4A chain [K07374]
- TUBAL3 (123831161): tubulin alpha chain-like 3 isoform X1 [K07374]
- TUBB3 (123805754): LOW QUALITY PROTEIN: tubulin beta-3 chain [K07375]
- TUBB (123810347): tubulin beta chain [K07375]
- TUBB4A (123813801): tubulin beta-4A chain isoform X1 [K07375]
- TUBB1 (123814961): tubulin beta-1 chain isoform X1 [K07375]
- TUBB2B (123820805): LOW QUALITY PROTEIN: tubulin beta-2B chain [K07375]
- TUBB4B (123823367): tubulin beta-4B chain isoform X1 [K07375]
- TUBB6 (123825961): tubulin beta-6 chain [K07375]
- MYO3B (123806952): myosin-IIIb [K08834; EC 2.7.11.1]
- MYO3A (123831252): myosin-IIIa [K08834; EC 2.7.11.1]
- TPM3 (123833461): tropomyosin alpha-3 chain isoform X1 [K09290]
- MYL2 (123823427): myosin regulatory light chain 2, ventricular/cardiac muscle isoform [K10351]
- MYH11 (123806258): myosin-11 isoform X1 [K10352]
- MYH10 (123809230): myosin-10 isoform X1 [K10352]
- MYH9 (123816090): myosin-9 isoform X1 [K10352]
- MYH14 (123830199): myosin-14 isoform X1 [K10352]
- ACTA1 (123804571): actin, alpha skeletal muscle [K10354]
- MYO1E (123808468): unconventional myosin-Ie [K10356]
- MYO1G (123811475): unconventional myosin-Ig [K10356]
- MYO1A (123812482): unconventional myosin-Ia [K10356]
- MYO1D (123816972): unconventional myosin-Id isoform X1 [K10356]
- MYO1C (123817008): unconventional myosin-Ic isoform X1 [K10356]
- MYO1H (123822211): unconventional myosin-Ih [K10356]
- MYO1F (123826557): unconventional myosin-If [K10356]
- MYO1B (123831867): unconventional myosin-Ib isoform X1 [K10356]
- MYO5A (123808088): unconventional myosin-Va isoform X1 [K10357]
- MYO5C (123808089): unconventional myosin-Vc [K10357]
- MYO5B (123826134): unconventional myosin-Vb isoform X1 [K10357]
- MYO6 (123821366): unconventional myosin-VI isoform X1 [K10358]
- MYO7A (123805418): unconventional myosin-VIIa isoform X1 [K10359]
- MYO9A (123825318): unconventional myosin-IXa isoform X1 [K10360]
- MYO9B (123828607): unconventional myosin-IXb isoform X1 [K10360]
- MYO15A (123809353): unconventional myosin-XV [K10361]
- MYO15B (123817207): myosin XVB [K10361]
- MYO18A (123817067): unconventional myosin-XVIIIa isoform X1 [K10362]
- MYO18B (123821591): unconventional myosin-XVIIIb [K10362]
- CAPZA1 (123804478): F-actin-capping protein subunit alpha-1 [K10364]
- CAPZA3 (123813046): F-actin-capping protein subunit alpha-3 [K10364]
- CAPZA2 (123824486): F-actin-capping protein subunit alpha-2 [K10364]
- 123811938: F-actin-capping protein subunit beta-like [K10365]
- CAPZB (123832124): F-actin-capping protein subunit beta isoform X1 [K10365]
- 123804309: troponin I, slow skeletal muscle-like [K10371]
- TNNI1 (123804367): LOW QUALITY PROTEIN: troponin I, slow skeletal muscle [K10371]
- TNNT1 (123813356): troponin T, slow skeletal muscle isoform X1 [K10372]
- TPM1 (123808547): tropomyosin alpha-1 chain isoform X1 [K10373]
- TPM2 (123819932): tropomyosin beta chain isoform X1 [K10374]
- TPM4 (123828376): tropomyosin alpha-4 chain isoform X1 [K10375]
- TUBG1 (123817151): tubulin gamma-1 chain [K10389]
- 123817222: tubulin gamma-2 chain [K10389]
- TUBD1 (123817243): tubulin delta chain isoform X1 [K10390]
- TUBE1 (123822111): tubulin epsilon chain [K10391]
- KIF1C (123809166): kinesin-like protein KIF1C [K10392]
- KIF1A (123823153): kinesin-like protein KIF1A isoform X1 [K10392]
- KIF1B (123832204): kinesin-like protein KIF1B isoform X1 [K10392]
- KIF2B (123817581): kinesin-like protein KIF2B [K10393]
- KIF24 (123819915): kinesin-like protein KIF24 [K10393]
- KIF2A (123824541): kinesin-like protein KIF2A isoform X1 [K10393]
- KIF2C (123831856): kinesin-like protein KIF2C [K10393]
- KIF3A (123811033): kinesin-like protein KIF3A isoform X1 [K10394]
- KIF4A (123824361): chromosome-associated kinesin KIF4A isoform X1 [K10395]
- KIF5B (123806778): kinesin-1 heavy chain isoform X1 [K10396; EC 5.6.1.3]
- KIF5A (123812667): kinesin heavy chain isoform X1 [K10396; EC 5.6.1.3]
- KIF5C (123833110): kinesin heavy chain [K10396; EC 5.6.1.3]
- KIF6 (123821439): kinesin-like protein KIF6 [K10397]
- KIF9 (123830511): kinesin-like protein KIF9 isoform X1 [K10397]
- KIF11 (123829069): kinesin-like protein KIF11 isoform X1 [K10398]
- KIF12 (123819832): LOW QUALITY PROTEIN: kinesin-like protein KIF12 [K10399]
- KIF15 (123830551): kinesin-like protein KIF15 isoform X1 [K10400]
- KIF18A (123810067): kinesin-like protein KIF18A [K10401]
- KIF20A (123811081): kinesin-like protein KIF20A [K10402]
- KIF20B (123829092): kinesin-like protein KIF20B isoform X1 [K10402]
- KIF22 (123825532): kinesin-like protein KIF22 [K10403]
- KIF26A (123808779): kinesin-like protein KIF26A isoform X1 [K10404]
- KIF26B (123832483): kinesin-like protein KIF26B [K10404]
- KIFC1 (123815776): kinesin-like protein KIFC1 isoform X1 [K10405; EC 5.6.1.4]
- KIFC3 (123805835): kinesin-like protein KIFC3 isoform X1 [K10406]
- KIFC2 (123832931): kinesin-like protein KIFC2 isoform X1 [K10406]
- KLC1 (123808832): kinesin light chain 1 isoform X1 [K10407]
- KLC4 (123821534): kinesin light chain 4 isoform X1 [K10407]
- KLC3 (123822957): kinesin light chain 3 isoform X1 [K10407]
- KLC2 (123829425): kinesin light chain 2 [K10407]
- DNAH9 (123809274): dynein axonemal heavy chain 9 isoform X1 [K10408]
- DNAH2 (123809332): dynein axonemal heavy chain 2 [K10408]
- DNAH11 (123811452): dynein axonemal heavy chain 11 isoform X1 [K10408]
- DNAH6 (123811664): dynein axonemal heavy chain 6 [K10408]
- DNAH12 (123814266): dynein axonemal heavy chain 12 [K10408]
- DNAH1 (123814388): dynein axonemal heavy chain 1 [K10408]
- DNAH17 (123816725): dynein axonemal heavy chain 17 [K10408]
- DNAH10 (123821578): dynein axonemal heavy chain 10 [K10408]
- DNAH8 (123821649): dynein axonemal heavy chain 8 [K10408]
- DNAH5 (123824563): LOW QUALITY PROTEIN: dynein axonemal heavy chain 5 [K10408]
- DNAH3 (123825501): dynein axonemal heavy chain 3 [K10408]
- DNAH7 (123826148): dynein axonemal heavy chain 7 [K10408]
- DNAH14 (123831993): dynein axonemal heavy chain 14 [K10408]
- DNAI1 (123820111): dynein axonemal intermediate chain 1 [K10409]
- DNALI1 (123832242): axonemal dynein light intermediate polypeptide 1 [K10410]
- DNAL1 (123808366): dynein axonemal light chain 1 [K10411]
- DNAL4 (123816133): dynein axonemal light chain 4 isoform X1 [K10412]
- DYNC1H1 (123807988): cytoplasmic dynein 1 heavy chain 1 [K10413]
- DYNC2H1 (123805432): cytoplasmic dynein 2 heavy chain 1 isoform X1 [K10414]
- DYNC1I2 (123811415): cytoplasmic dynein 1 intermediate chain 2 isoform X1 [K10415]
- DYNC1I1 (123812039): cytoplasmic dynein 1 intermediate chain 1 isoform X1 [K10415]
- DYNC1LI2 (123805847): cytoplasmic dynein 1 light intermediate chain 2 [K10416]
- DYNC1LI1 (123830701): cytoplasmic dynein 1 light intermediate chain 1 [K10416]
- DYNC2LI1 (123811561): cytoplasmic dynein 2 light intermediate chain 1 isoform X1 [K10417]
- DYNLL2 (123817041): dynein light chain 2, cytoplasmic [K10418]
- DYNLL1 (123821710): dynein light chain 1, cytoplasmic [K10418]
- 123826425: LOW QUALITY PROTEIN: dynein light chain 1, cytoplasmic-like [K10418]
- DYNLRB2 (123806038): dynein light chain roadblock-type 2 [K10419]
- DYNLRB1 (123814864): dynein light chain roadblock-type 1 [K10419]
- DYNLT1 (123821358): dynein light chain Tctex-type 1 [K10420]
- 123829035: dynein light chain Tctex-type 1-like [K10420]
- DYNLT3 (123832731): dynein light chain Tctex-type 3 [K10420]
- DCTN2 (123812774): dynactin subunit 2 isoform X1 [K10424]
- DCTN3 (123819914): dynactin subunit 3 [K10425]
- DCTN4 (123810507): dynactin subunit 4 isoform X1 [K10426]
- DCTN5 (123825607): dynactin subunit 5 isoform X1 [K10427]
- DCTN6 (123807534): dynactin subunit 6 [K10428]
- DNAI2 (123817464): dynein axonemal intermediate chain 2 [K11143]
- CENPE (123806935): centromere-associated protein E isoform X1 [K11498]
- TNNC2 (123814977): troponin C, skeletal muscle [K12042]
- TNNI3 (123813365): troponin I, cardiac muscle [K12044]
- TNNT2 (123804664): troponin T, cardiac muscle isoform X1 [K12045]
- TNNT3 (123807278): troponin T, fast skeletal muscle isoform X1 [K12046]
- ACTA2 (123828844): actin, aortic smooth muscle [K12313]
- ACTC1 (123808170): actin, alpha cardiac muscle 1 [K12314]
- ACTG2 (123811448): actin, gamma-enteric smooth muscle [K12315]
- MYO10 (123824555): unconventional myosin-X isoform X1 [K12559]
- MYL3 (123830596): myosin light chain 3 [K12749]
- MYL4 (123817377): myosin light chain 4 [K12750]
- MYL6B (123812817): myosin light chain 6B [K12751]
- MYL6 (123812818): myosin light polypeptide 6 isoform X1 [K12751]
- MYL5 (123815938): myosin light chain 5 [K12753]
- MYL7 (123811825): myosin regulatory light chain 2, atrial isoform [K12754]
- MYL9 (123815319): myosin regulatory light polypeptide 9 [K12755]
- MYL10 (123806439): myosin regulatory light chain 10 [K12756]
- 123826253: myosin regulatory light polypeptide 9 isoform X1 [K12757]
- 123826263: myosin regulatory light chain 12B [K12757]
- MYL11 (123825521): myosin regulatory light chain 2, skeletal muscle isoform [K12758]
- STARD9 (123808016): stAR-related lipid transfer protein 9 [K16491]
- HOOK3 (123807803): protein Hook homolog 3 isoform X1 [K16536]
- ACTR1B (123811144): beta-centractin [K16575]
- ACTR1A (123829063): alpha-centractin [K16575]
- ACTR10 (123808829): actin-related protein 10 [K16576]
- BICDL2 (123807153): BICD family-like cargo adapter 2 [K16756]
- BICDL1 (123820869): BICD family-like cargo adapter 1 isoform X1 [K16756]
- KIF23 (123808229): kinesin-like protein KIF23 isoform X1 [K17387]
- MYO16 (123807807): unconventional myosin-XVI isoform X1 [K17481]
- MYH6 (123820474): myosin-6 [K17751]
- 123820490: LOW QUALITY PROTEIN: myosin-7-like [K17751]
- KIF13B (123814169): kinesin-like protein KIF13B isoform X1 [K17914]
- KIF13A (123823943): kinesin-like protein KIF13A isoform X1 [K17914]
- KIF14 (123805601): kinesin-like protein KIF14 isoform X1 [K17915]
- KIF16B (123815103): kinesin-like protein KIF16B isoform X1 [K17916]
- KIF7 (123809606): kinesin-like protein KIF7 isoform X1 [K18806]
- KIF3B (123814807): kinesin-like protein KIF3B [K20196]
- KIF3C (123822483): kinesin-like protein KIF3C [K20197]
- KIF17 (123831969): kinesin-like protein KIF17 [K20198]
- MYO7B (123810381): unconventional myosin-VIIb [K21868]
- KIF21A (123812408): kinesin-like protein KIF21A isoform X1 [K24185]
- KIF21B (123832641): kinesin-like protein KIF21B isoform X1 [K24185]
- KIF27 (123820236): kinesin-like protein KIF27 [K24186]
- 123809217: myosin-3 [K24220]
- 123809219: myosin-4 [K24220]
- 123809220: myosin-2 [K24220]
- 123809221: LOW QUALITY PROTEIN: myosin-1-like [K24220]
- MYH13 (123809222): myosin-13 [K24220]
- 123809225: myosin-8 [K24220]
- MYH7B (123815133): myosin-7B isoform X1 [K24220]
- MYH15 (123827005): myosin-15 [K24220]
- DNAI3 (123816528): dynein axonemal intermediate chain 3 [K24722]
- DNAI4 (123816512): dynein axonemal intermediate chain 4 [K24723]
- KIFAP3 (123818515): kinesin-associated protein 3 isoform X1 [K25388]
- DYNLT2 (123821703): dynein light chain Tctex-type protein 2 [K25419]
- DYNLT4 (123832164): dynein light chain Tctex-type 4 [K25420]
- DYNLT5 (123816532): dynein light chain Tctex-type 5 [K25421]
- MYO19 (123817695): unconventional myosin-XIX [K25838]
- KIF18B (123817278): kinesin-like protein KIF18B isoform X1 [K26156]
- 123807786: kinesin-like protein KIF19 [K26157]
- KIF19 (123816634): kinesin-like protein KIF19 [K26157]
